One subsystem of AGORA2 Curtobacterium flaccumfaciens MEB126, a genome-scale metabolic model of Curtobacterium flaccumfaciens MEB126, version 2.01: 22 reactions and 27 genes.

1. Deoxyribokinase, EC 2.7.1.15
   ATP + 2-deoxy-D-ribose -> 2-deoxy-D-ribose 5-phosphate(2-) + ADP + H+  (cytosol)
   Genes: Curtobacterium_flaccumfaciens_MEB126__.RAST.CDS.244

2. 2-Deoxy-D-ribose-5-phosphate acetaldehyde-lyase, EC 4.1.2.4
   2-deoxy-D-ribose 5-phosphate(2-) <-> Acetaldehyde + Glyceraldehyde 3-phosphate  (cytosol)
   Genes: Curtobacterium_flaccumfaciens_MEB126__.RAST.CDS.1830

3. Transaldolase, EC 2.2.1.2
   Glyceraldehyde 3-phosphate + Sedoheptulose 7-phosphate <-> D-Erythrose 4-phosphate + D-Fructose 6-phosphate  (cytosol)
   Genes: Curtobacterium_flaccumfaciens_MEB126__.RAST.CDS.2985 or Curtobacterium_flaccumfaciens_MEB126__.RAST.CDS.1241

4. Sedoheptulose 1,7-bisphosphate D-glyceraldehyde-3-phosphate-lyase, EC 4.1.2.13
   Sedoheptulose 1,7-bisphosphate <-> Dihydroxyacetone phosphate + D-Erythrose 4-phosphate  (cytosol)
   Genes: Curtobacterium_flaccumfaciens_MEB126__.RAST.CDS.1253

5. Transketolase, EC 2.2.1.1
   D-Erythrose 4-phosphate + D-xylulose 5-phosphate(2-) <-> D-Fructose 6-phosphate + Glyceraldehyde 3-phosphate  (cytosol)
   Genes: Curtobacterium_flaccumfaciens_MEB126__.RAST.CDS.2984

6. Transketolase, EC 2.2.1.1
   alpha-D-Ribose 5-phosphate + D-xylulose 5-phosphate(2-) <-> Glyceraldehyde 3-phosphate + Sedoheptulose 7-phosphate  (cytosol)
   Genes: Curtobacterium_flaccumfaciens_MEB126__.RAST.CDS.2984

7. ATPSedoheptulose 7-phosphate 1-phosphotransferase, EC 2.7.1.11
   ATP + Sedoheptulose 7-phosphate -> ADP + H+ + Sedoheptulose 1,7-bisphosphate  (cytosol)
   Genes: Curtobacterium_flaccumfaciens_MEB126__.RAST.CDS.3529

8. D-Glucono-1,5-lactone lactonohydrolase, EC 3.1.1.17
   Gluconolactone + H2O <-> D-gluconate + H+  (cytosol)
   Genes: Curtobacterium_flaccumfaciens_MEB126__.RAST.CDS.264 or Curtobacterium_flaccumfaciens_MEB126__.RAST.CDS.1876

9. gluconokinase, EC 2.7.1.12
   ATP + D-gluconate -> 6-Phospho-D-gluconate + ADP + H+  (cytosol)
   Genes: Curtobacterium_flaccumfaciens_MEB126__.RAST.CDS.3338 or Curtobacterium_flaccumfaciens_MEB126__.RAST.CDS.1375

10. Phosphogluconate Dehydrogenase, EC 1.1.1.351, 1.1.1.44
   6-Phospho-D-gluconate + NADP+ -> CO2 + NADPH + D-ribulose 5-phosphate(2-)  (cytosol)
   Genes: Curtobacterium_flaccumfaciens_MEB126__.RAST.CDS.3339 or Curtobacterium_flaccumfaciens_MEB126__.RAST.CDS.1987

11. Ribulose 5-Phosphate 3-Epimerase, EC 5.1.3.1
   D-ribulose 5-phosphate(2-) <-> D-xylulose 5-phosphate(2-)  (cytosol)
   Genes: Curtobacterium_flaccumfaciens_MEB126__.RAST.CDS.2224

12. D-Xylulose 5-phosphate D-glyceraldehyde-3-phosphate-lyase, EC 4.1.2.22
   phosphate + D-xylulose 5-phosphate(2-) -> Acetyl phosphate + Glyceraldehyde 3-phosphate + H2O  (cytosol)
   Genes: Curtobacterium_flaccumfaciens_MEB126__.RAST.CDS.257

13. Ribose-5-Phosphate Isomerase, EC 5.3.1.6
   alpha-D-Ribose 5-phosphate <-> D-ribulose 5-phosphate(2-)  (cytosol)
   Genes: Curtobacterium_flaccumfaciens_MEB126__.RAST.CDS.179 or Curtobacterium_flaccumfaciens_MEB126__.RAST.CDS.490 or Curtobacterium_flaccumfaciens_MEB126__.RAST.CDS.2470

14. phosphogluconate dehydrogenase, NAD-dependent
   6-Phospho-D-gluconate + NAD+ -> CO2 + NADH + D-ribulose 5-phosphate(2-)  (cytosol)
   Genes: Curtobacterium_flaccumfaciens_MEB126__.RAST.CDS.1987 or Curtobacterium_flaccumfaciens_MEB126__.RAST.CDS.3339

15. beta-D-Glucose-6-phosphateNADP+ 1-oxoreductase, EC 1.1.1.49
   beta-D-glucose 6-phosphate + NADP+ <-> 6-phospho-D-glucono-1,5-lactone + H+ + NADPH  (cytosol)
   Genes: Curtobacterium_flaccumfaciens_MEB126__.RAST.CDS.2987 or Curtobacterium_flaccumfaciens_MEB126__.RAST.CDS.2620 or Curtobacterium_flaccumfaciens_MEB126__.RAST.CDS.2268

16. 6-Phosphogluconolactonase, EC 3.1.1.31
   6-phospho-D-glucono-1,5-lactone + H2O -> 6-Phospho-D-gluconate + H+  (cytosol)
   Genes: Curtobacterium_flaccumfaciens_MEB126__.RAST.CDS.2989

17. glucose 6-phosphate dehydrogenase
   D-Glucose 6-phosphate + NADP+ -> 6-phospho-D-glucono-1,5-lactone + H+ + NADPH  (cytosol)
   Genes: Curtobacterium_flaccumfaciens_MEB126__.RAST.CDS.2987 or Curtobacterium_flaccumfaciens_MEB126__.RAST.CDS.2620 or Curtobacterium_flaccumfaciens_MEB126__.RAST.CDS.2268

18. Ribokinase, EC 2.7.1.15
   ATP + D-ribose -> ADP + H+ + alpha-D-Ribose 5-phosphate  (cytosol)
   Genes: Curtobacterium_flaccumfaciens_MEB126__.RAST.CDS.244

19. Phosphoribosylpyrophosphate Synthetase, EC 2.7.6.1
   ATP + alpha-D-Ribose 5-phosphate <-> AMP + H+ + 5-Phospho-alpha-D-ribose 1-diphosphate  (cytosol)
   Genes: Curtobacterium_flaccumfaciens_MEB126__.RAST.CDS.1535 or Curtobacterium_flaccumfaciens_MEB126__.RAST.CDS.3343

20. D-Ribulokinase, EC 2.7.1.47
   ATP + D-ribulose -> ADP + H+ + D-ribulose 5-phosphate(2-)  (cytosol)
   Genes: Curtobacterium_flaccumfaciens_MEB126__.RAST.CDS.2419

21. L-ribulokinase (L-ribulose), EC 2.7.1.16
   ATP + L-Ribulose -> ADP + H+ + L-Ribulose 5-phosphate  (cytosol)
   Genes: Curtobacterium_flaccumfaciens_MEB126__.RAST.CDS.2419

22. Xylulokinase, EC 2.7.1.17
   ATP + D-xylulose -> ADP + H+ + D-xylulose 5-phosphate(2-)  (cytosol)
   Genes: Curtobacterium_flaccumfaciens_MEB126__.RAST.CDS.2076 or Curtobacterium_flaccumfaciens_MEB126__.RAST.CDS.3357

Subsystem: Pentose phosphate pathway